Ubiquinone and other terpenoid-quinone biosynthesis in Clostridium polynesiense MS1
Subsystem of AGORA2 Clostridium polynesiense MS1, a genome-scale metabolic model of Clostridium polynesiense MS1, version 2.01. It holds 11 reactions and 2 genes.

reaction | equation | compartment | EC | gene rule | PMID
OMPHHX3: 2-octaprenyl-6-methoxyphenol hydroxylase (anaerobic) | 2-Octaprenyl-6-methoxyphenol + 2 ATP + 3 H2O + NAD+ -> 2-Octaprenyl-6-methoxy-1,4-benzoquinol + 2 ADP + 3 H+ + NADH + 2 phosphate | cytosol | 1.14.13.- | - | -
OMBZLM: 2-Octaprenyl-6-methoxy-benzoquinol methylase | 2-Octaprenyl-6-methoxy-1,4-benzoquinol + S-Adenosyl-L-methionine -> 2-Octaprenyl-3-methyl-6-methoxy- 1,4-benzoquinol + S-Adenosyl-L-homocysteine + H+ | cytosol | 2.1.1.201 | - | -
OMMBLHX3: 2-Octaprenyl-3-methyl-6-methoxy-1,4-benzoquinol hydroxylase (anaerobic) | 2-Octaprenyl-3-methyl-6-methoxy- 1,4-benzoquinol + 2 ATP + 3 H2O + NAD+ -> 2-Octaprenyl-3-methyl-5-hydroxy-6-methoxy-1,4-benzoquinol + 2 ADP + 3 H+ + NADH + 2 phosphate | cytosol | 1.14.13.- | - | -
DMQMT: 3-Dimethylubiquinonol 3-methyltransferase | 2-Octaprenyl-3-methyl-5-hydroxy-6-methoxy-1,4-benzoquinol + S-Adenosyl-L-methionine -> S-Adenosyl-L-homocysteine + H+ + Ubiquinol-8 | cytosol | 2.1.1.64 | - | -
AMMQT7rev: S-adenosylmethione:2-demthylmenaquinone methyltransferase (menaquinone 7), reversed | S-Adenosyl-L-homocysteine + H+ + Menaquinone 7 -> 2-Demethylmenaquinone 7 + S-Adenosyl-L-methionine | cytosol | 2.1.1.163 | - | -
DHNAOT7: 1,4-dihydroxy-2-naphthoate polyprenyltransferase | 2-Demethylmenaquinone 7 + CO2 + NADH + Diphosphate -> 1,4-Dihydroxy-2-naphthoate + all-trans-Heptaprenyl diphosphate + NAD+ | cytosol | 2.5.1.74 | - | -
DHNAOT4: 1,4-dihydroxy-2-naphthoate octaprenyltransferase | 1,4-Dihydroxy-2-naphthoate + H+ + all-trans-Octaprenyl diphosphate -> 2-Demethylmenaquinol 8 + CO2 + Diphosphate | cytosol | 2.5.1.74 | - | -
AMMQLT8: S-adenosylmethione:2-demthylmenaquinole methyltransferase (menaquinone 8) | 2-Demethylmenaquinol 8 + S-Adenosyl-L-methionine -> S-Adenosyl-L-homocysteine + H+ + Menaquinol 8 | cytosol | 2.1.1.163 | - | -
OPHHX3: 2-Octaprenylphenol hydroxylase (anaerobic) | 2-Octaprenylphenol + 2 ATP + 3 H2O + NAD+ -> 2-Octaprenyl-6-hydroxyphenol + 2 ADP + 3 H+ + NADH + 2 phosphate | cytosol | - | - | -
SEPHCHS: 2-succinyl-5-enolpyruvyl-6-hydroxy-3-cyclohexene-1-carboxylic-acid synthase | 2-Oxoglutarate + H+ + Isochorismate -> 2-Succinyl-5-enolpyruvyl-6-hydroxy-3-cyclohexene-1-carboxylate + CO2 | cytosol | 2.2.1.9 | TA89_RS11650 | -
SUCBZS: O-succinylbenzoate-CoA synthase | 2-Succinyl-6-hydroxy-2,4-cyclohexadiene-1-carboxylate -> H2O + o-Succinylbenzoate | cytosol | 4.2.1.- | TA89_RS03530 | -